Pathway: ATP-dependent chromatin remodeling - Haemaphysalis longicornis (longhorned tick)
KEGG pathway hlg03082
Organism: Haemaphysalis longicornis (longhorned tick) (Eukaryotes > Animals > other Arthropods > Chelicerates)
Genes are placed on KEGG's reference pathway by orthology. The organism may not use every step.
Only part of this genome's gene assignments is listed here.
Class: Genetic Information Processing > Chromosome

[Genes]
  Pont (144153864): RuvB-like protein 1 [K04499; EC 5.6.2.4]
  Hdac1 (144158792): histone deacetylase 1/2 [K06067; EC 3.5.1.98]
  Caf1-55 (144151792): histone-binding protein RBBP4 [K10752]
  Tip60 (144149238): histone acetyltransferase HTATIP [K11304; EC 2.3.1.48]
